# XB990108
Organism: Xenopus tropicalis

Receptors in cell-cell communication lists:
lrp2: listed by ConnectomeDB2025; inferred from the human pair; PMID 17462596